Target: Cnppd1
Organism: Rattus norvegicus (translated from human by orthology)
Identifier: A0A8I6GHZ2

Regulation collected from pathway and interaction resources:
1. Foxp3 regulates transcription of Cnppd1 [HTRIdb; PMID 20554955]